A KEGG organism pathway
Organism: Paracoccidioides brasiliensis (Eukaryotes > Fungi > Ascomycetes > Eurotiomycetes)
The steps and any description are KEGG's general ones. This genome's genes are matched to them by orthology.

## Reaction sequence 1 (genes listed for only part of it)
(1) trans,trans-Farnesyl diphosphate => Presqualene diphosphate. 2 trans,trans-Farnesyl diphosphate <=> Diphosphate + Presqualene diphosphate (R00702, EC 2.5.1.21). Catalysed by farnesyl-diphosphate farnesyltransferase: PADG_08600.
(2) Presqualene diphosphate => Squalene. Presqualene diphosphate + NADPH + H+ <=> Diphosphate + Squalene + NADP+ (R02872, EC 2.5.1.21). Catalysed by farnesyl-diphosphate farnesyltransferase: PADG_08600.
(3) Squalene => (S)-2,3-Epoxysqualene. Squalene + Oxygen + [Reduced NADPH---hemoprotein reductase] <=> (S)-2,3-Epoxysqualene + [Oxidized NADPH---hemoprotein reductase] + H2O (R02874, EC 1.14.14.17). Catalysed by squalene monooxygenase: PADG_02704.
(4) (S)-2,3-Epoxysqualene <=> Lanosterol (R03199, EC 5.4.99.7). Catalysed by lanosterol synthase: PADG_07451.
(5) Lanosterol => 4,4-Dimethyl-5alpha-cholesta-8,14,24-trien-3beta-ol. Lanosterol + 3 [Reduced NADPH---hemoprotein reductase] + 3 Oxygen <=> 4,4-Dimethyl-5alpha-cholesta-8,14,24-trien-3beta-ol + Formate + 3 [Oxidized NADPH---hemoprotein reductase] + 4 H2O (R05640, EC 1.14.14.154). Catalysed by sterol 14alpha-demethylase: PADG_04003.
(6) 4,4-Dimethyl-5alpha-cholesta-8,14,24-trien-3beta-ol => 14-Demethyllanosterol. 14-Demethyllanosterol + NADP+ <=> 4,4-Dimethyl-5alpha-cholesta-8,14,24-trien-3beta-ol + NADPH + H+ (R05639, EC 1.3.1.70). Catalysed by Delta14-sterol reductase: PADG_00480.
(7) 14-Demethyllanosterol => 4alpha-Methylzymosterol-4-carboxylate. Reaction R07509. No gene is listed for this step.
(8) 4alpha-Methylzymosterol-4-carboxylate => 3-Keto-4-methylzymosterol. 4alpha-Methylzymosterol-4-carboxylate + NADP+ <=> 3-Keto-4-methylzymosterol + NADPH + H+ + CO2 (R07494, EC 1.1.1.170). Catalysed by sterol-4alpha-carboxylate 3-dehydrogenase (decarboxylating): PADG_00078.
(9) 3-Keto-4-methylzymosterol => 4alpha-Methylzymosterol. 3-Keto-4-methylzymosterol + NADPH + H+ <=> 4alpha-Methylzymosterol + NADP+ (R07495, EC 1.1.1.270). Catalysed by 3-keto steroid reductase: PADG_01744.
(10) 4alpha-Methylzymosterol => 4alpha-Carboxy-5alpha-cholesta-8,24-dien-3beta-ol. Reaction R12403. No gene is listed for this step.
(11) 4alpha-Carboxy-5alpha-cholesta-8,24-dien-3beta-ol => Zymosterone. 4alpha-Carboxy-5alpha-cholesta-8,24-dien-3beta-ol + NADP+ <=> Zymosterone + NADPH + H+ + CO2 (R12404, EC 1.1.1.170). Catalysed by sterol-4alpha-carboxylate 3-dehydrogenase (decarboxylating): PADG_00078.
(12) Zymosterone => Zymosterol. Zymosterone + NADPH + H+ <=> Zymosterol + NADP+ (R12405, EC 1.1.1.270). Catalysed by 3-keto steroid reductase: PADG_01744.
(13) Zymosterol => Fecosterol. S-Adenosyl-L-methionine + Zymosterol <=> S-Adenosyl-L-homocysteine + Fecosterol (R04427, EC 2.1.1.41). Catalysed by sterol 24-C-methyltransferase: PADG_00204.
(14) Fecosterol <=> Episterol (R07497). Catalysed by C-8 sterol isomerase: PADG_06135.
(15) Episterol => 5-Dehydroepisterol. Episterol + 2 Ferrocytochrome b5 + Oxygen + 2 H+ <=> 5-Dehydroepisterol + 2 Ferricytochrome b5 + 2 H2O (R07491, EC 1.14.19.20). Catalysed by Delta7-sterol 5-desaturase: PADG_06181.
(16) 5-Dehydroepisterol => Ergosta-5,7,22,24(28)-tetraen-3beta-ol. 5-Dehydroepisterol + NADPH + H+ + Oxygen <=> Ergosta-5,7,22,24(28)-tetraen-3beta-ol + NADP+ + 2 H2O (R07506, EC 1.14.19.41). Catalysed by sterol 22-desaturase: PADG_07898.
(17) Ergosta-5,7,22,24(28)-tetraen-3beta-ol => Ergosterol. Ergosterol + NADP+ <=> Ergosta-5,7,22,24(28)-tetraen-3beta-ol + NADPH + H+ (R05641, EC 1.3.1.71). Catalysed by Delta24(24(1))-sterol reductase: PADG_02082.
(18) Ergosterol => Vitamin D2. Ergosterol + hn <=> Vitamin D2 (R03677). Non-enzymatic.

## Reaction sequence 2 (genes listed for only part of it)
(1) trans,trans-Farnesyl diphosphate => Presqualene diphosphate. Reaction R00702 (PADG_08600), as in step 1 of reaction sequence 1.
(2) Presqualene diphosphate => Squalene. Reaction R02872 (PADG_08600), as in step 2 of reaction sequence 1.
(3) Squalene => (S)-2,3-Epoxysqualene. Reaction R02874 (PADG_02704), as in step 3 of reaction sequence 1.
(4) (S)-2,3-Epoxysqualene => Lanosterol. Reaction R03199 (PADG_07451), as in step 4 of reaction sequence 1.
(5) Lanosterol => 4,4-Dimethyl-5alpha-cholesta-8,14,24-trien-3beta-ol. Reaction R05640 (PADG_04003), as in step 5 of reaction sequence 1.
(6) 4,4-Dimethyl-5alpha-cholesta-8,14,24-trien-3beta-ol => 14-Demethyllanosterol. Reaction R05639 (PADG_00480), as in step 6 of reaction sequence 1.
(7) 14-Demethyllanosterol => 4alpha-Methylzymosterol-4-carboxylate. Reaction R07509. No gene is listed for this step.
(8) 4alpha-Methylzymosterol-4-carboxylate => 3-Keto-4-methylzymosterol. Reaction R07494 (PADG_00078), as in step 8 of reaction sequence 1.
(9) 3-Keto-4-methylzymosterol => 4alpha-Methylzymosterol. Reaction R07495 (PADG_01744), as in step 9 of reaction sequence 1.
(10) 4alpha-Methylzymosterol => 4alpha-Carboxy-5alpha-cholesta-8,24-dien-3beta-ol. Reaction R12403. No gene is listed for this step.
(11) 4alpha-Carboxy-5alpha-cholesta-8,24-dien-3beta-ol => Zymosterone. Reaction R12404 (PADG_00078), as in step 11 of reaction sequence 1.
(12) Zymosterone => Zymosterol. Reaction R12405 (PADG_01744), as in step 12 of reaction sequence 1.
(13) Zymosterol <=> 5alpha-Cholest-8-en-3beta-ol. Zymosterol + NADPH + H+ <=> 5alpha-Cholest-8-en-3beta-ol + NADP+ (R07498, EC 1.3.1.72). Catalysed by Delta24-sterol reductase: PADG_01091.
(14) 5alpha-Cholest-8-en-3beta-ol => Lathosterol. Lathosterol <=> 5alpha-Cholest-8-en-3beta-ol (R03353, EC 5.3.3.5). Catalysed by cholestenol Delta-isomerase: PADG_00767.
(15) Lathosterol => 7-Dehydrocholesterol. Lathosterol + 2 Ferrocytochrome b5 + Oxygen + 2 H+ <=> 7-Dehydrocholesterol + 2 Ferricytochrome b5 + 2 H2O (R07215, EC 1.14.19.20). Catalysed by Delta7-sterol 5-desaturase: PADG_06181.
(16) 7-Dehydrocholesterol => Cholesterol. Cholesterol + NAD+ <=> 7-Dehydrocholesterol + NADH + H+ (R01451, EC 1.3.1.21). Catalysed by 7-dehydrocholesterol reductase: PADG_02509. Alternatively: Cholesterol + NADP+ <=> 7-Dehydrocholesterol + NADPH + H+ (R01456, EC 1.3.1.21). Catalysed by 7-dehydrocholesterol reductase: PADG_02509.

## Further reactions
Cycloartenol => 24-Methylidenecycloartanol. Cycloartenol + S-Adenosyl-L-methionine <=> 24-Methylidenecycloartanol + S-Adenosyl-L-homocysteine (R07481, EC 2.1.1.41). Catalysed by sterol 24-C-methyltransferase: PADG_00204.
Obtusifoliol => 4alpha-Methyl-5alpha-ergosta-8,14,24(28)-trien-3beta-ol. Obtusifoliol + 3 [Reduced NADPH---hemoprotein reductase] + 3 Oxygen <=> 4alpha-Methyl-5alpha-ergosta-8,14,24(28)-trien-3beta-ol + Formate + 3 [Oxidized NADPH---hemoprotein reductase] + 4 H2O (R05731, EC 1.14.14.154). Catalysed by sterol 14alpha-demethylase: PADG_04003.
4alpha-Methyl-5alpha-ergosta-8,14,24(28)-trien-3beta-ol => 4alpha-Methylfecosterol. 4alpha-Methyl-5alpha-ergosta-8,14,24(28)-trien-3beta-ol + NADPH + H+ <=> 4alpha-Methylfecosterol + NADP+ (R07483, EC 1.3.1.70). Catalysed by Delta14-sterol reductase: PADG_00480.
4alpha-Methylfecosterol <=> 24-Methylenelophenol (R07484, EC 5.3.3.5). Catalysed by cholestenol Delta-isomerase: PADG_00767.
Delta7-Avenasterol => 5-Dehydroavenasterol. Delta7-Avenasterol + 2 Ferrocytochrome b5 + Oxygen + 2 H+ <=> 5-Dehydroavenasterol + 2 Ferricytochrome b5 + 2 H2O (R07486, EC 1.14.19.20). Catalysed by Delta7-sterol 5-desaturase: PADG_06181.
5-Dehydroavenasterol <=> Isofucosterol (R07487, EC 1.3.1.21). Catalysed by 7-dehydrocholesterol reductase: PADG_02509.
Isofucosterol => beta-Sitosterol. Isofucosterol + NADPH + H+ <=> beta-Sitosterol + NADP+ (R07488, EC 1.3.1.-). Catalysed by Delta24-sterol reductase: PADG_01091.
5-Dehydroepisterol <=> 24-Methylenecholesterol (R07492, EC 1.3.1.21). Catalysed by 7-dehydrocholesterol reductase: PADG_02509.
24-Methylenecholesterol => Campesterol. 24-Methylenecholesterol + NADPH + H+ <=> Campesterol + NADP+ (R07493, EC 1.3.1.-). Catalysed by Delta24-sterol reductase: PADG_01091.
Episterol => 5,7,24(28)-Ergostatrienol. Episterol + 2 Ferrocytochrome b5 + Oxygen + 2 H+ <=> 5,7,24(28)-Ergostatrienol + 2 Ferricytochrome b5 + 2 H2O (R07505). Catalysed by Delta7-sterol 5-desaturase: PADG_06181.
24-Methylenecholesterol => 24-epi-Campesterol. 24-Methylenecholesterol + NADPH + H+ <=> 24-epi-Campesterol + NADP+ (R11096, EC 1.3.1.-). Catalysed by Delta24-sterol reductase: PADG_01091.
Lanosterol <=> 24,25-Dihydrolanosterol. Lanosterol + NADPH + H+ <=> 24,25-Dihydrolanosterol + NADP+ (R03689, EC 1.3.1.72). Catalysed by Delta24-sterol reductase: PADG_01091.
Lanosterol => 4,4-Dimethyl-5alpha-cholesta-8,14,24-trien-3beta-ol. Lanosterol + 6 Reduced ferredoxin + 6 H+ + 3 Oxygen <=> 4,4-Dimethyl-5alpha-cholesta-8,14,24-trien-3beta-ol + Formate + 6 Oxidized ferredoxin + 4 H2O (R12323, EC 1.14.15.36). Catalysed by sterol 14alpha-demethylase: PADG_04003.
14-Demethyllanosterol <=> 4,4-Dimethyl-5alpha-cholesta-8-en-3beta-ol. 14-Demethyllanosterol + NADPH + H+ <=> 4,4-Dimethyl-5alpha-cholesta-8-en-3beta-ol + NADP+ (R07499, EC 1.3.1.72). Catalysed by Delta24-sterol reductase: PADG_01091.
Zymosterol <=> 5alpha-Cholesta-7,24-dien-3beta-ol (R04804, EC 5.3.3.5). Catalysed by cholestenol Delta-isomerase: PADG_00767.
7-Dehydrodesmosterol <=> 7-Dehydrocholesterol. 7-Dehydrodesmosterol + NADPH + H+ <=> 7-Dehydrocholesterol + NADP+ (R07507, EC 1.3.1.72). Catalysed by Delta24-sterol reductase: PADG_01091.
Lathosterol <=> 5alpha-Cholesta-7,24-dien-3beta-ol. Lathosterol + NADP+ <=> 5alpha-Cholesta-7,24-dien-3beta-ol + NADPH + H+ (R05703, EC 1.3.1.72). Catalysed by Delta24-sterol reductase: PADG_01091.
Cholesterol <=> Desmosterol. Cholesterol + NADP+ <=> Desmosterol + H+ + NADPH (R01457, EC 1.3.1.72). Catalysed by Delta24-sterol reductase: PADG_01091.
Cholesterol <=> Cholesterol ester. Acyl-CoA + Cholesterol <=> CoA + Cholesterol ester (R01461, EC 2.3.1.26). Catalysed by sterol O-acyltransferase: PADG_00520.
Cholesterol ester => Cholesterol. Cholesterol ester + H2O <=> Cholesterol + Fatty acid (R01462, EC 3.1.1.13). Catalysed by lysosomal acid lipase/cholesteryl ester hydrolase: PADG_07377; TAG lipase / steryl ester hydrolase / phospholipase A2 / LPA acyltransferase: PADG_03079.

Name of this pathway: Steroid biosynthesis - Paracoccidioides brasiliensis
KEGG pathway pbn00100
Class: Metabolism > Lipid metabolism
